RNA processing > RNA export > receptor-mediated nuclear transport > cargo adapter protein activities > snRNA export adaptor (PHAX)
Glycine max, MapMan bin assignment (MapMan store resource 533)

Identifier: 16.3.1.2.2
Parent bin: RNA processing > RNA export > receptor-mediated nuclear transport > cargo adapter protein activities

Genes assigned to this bin (3):
- LOC100805103 (uncharacterized LOC100805103)
- LOC100793038 (uncharacterized LOC100793038)
- LOC100775515 (uncharacterized LOC100775515)
